Protein homeostasis > autophagy > phagophore expansion > ATG12-ATG5-ATG16 conjugation system > regulatory factor (ATG16)
Spirodela polyrhiza, MapMan bin assignment (PLAZA 5.0)

Identifier: 19.3.3.3.3
Parent bin: Protein homeostasis > autophagy > phagophore expansion > ATG12-ATG5-ATG16 conjugation system

Genes assigned to this bin (1):
- Spipo4G0037000
